Micromonospora sp. DPT
======================

Carbohydrate-active enzymes of this genome, by CAZy family (locus or protein name [GenBank protein]).
Taxonomy ID: 3142975
Lineage: cellular organisms; Bacteria; Bacillati; Actinomycetota; Actinomycetes; Micromonosporales; Micromonosporaceae; Micromonospora; unclassified Micromonospora
Glycoside Hydrolases (GH) in 117 proteins; GlycosylTransferases (GT) in 76 proteins; Carbohydrate Esterases (CE) in 11 proteins; Auxiliary Activitys (AA) in 2 proteins; Carbohydrate-Binding Modules (CBM) in 58 proteins

GH1
  AAIC67_23330 [XAW42851.1]
  AAIC67_14825 [XAW47741.1]
  AAIC67_17540 [XAW41797.1]
  AAIC67_30590 [XAW44143.1]
  AAIC67_09775 [XAW46294.1]
GH2
  AAIC67_00030 [XAW44515.1]
GH3
  AAIC67_18195 [XAW41911.1]
  AAIC67_27210 [XAW43534.1]
  AAIC67_21495 [XAW42513.1]
  AAIC67_14735 [XAW47177.1]
  AAIC67_00260 [XAW44560.1]
  AAIC67_20095 [XAW42253.1]
GH5+CBM2
  AAIC67_31250 [XAW44264.1]
  AAIC67_30320 [XAW44098.1]
GH10+CBM2
  AAIC67_18600 [XAW41985.1]
GH12+CBM2
  AAIC67_00640 [XAW44624.1]
GH13
  AAIC67_02700 [XAW45005.1]
  AAIC67_14595 [XAW47152.1]
  AAIC67_12985 [XAW47710.1]
  AAIC67_12420 [XAW46772.1]
  AAIC67_18370 [XAW41945.1]
  AAIC67_20650 (fragment) [XAW42353.1]
  AAIC67_20645 (fragment) [XAW47808.1]
  AAIC67_25430 (TreY) [XAW43208.1]
  AAIC67_20655 (fragment) [XAW42354.1]
  AAIC67_27835 [XAW43646.1]
GH13+CBM41+CBM41+CBM48+GH13
  AAIC67_17045 (PulA) [XAW41709.1]
GH15
  AAIC67_24345 [XAW43017.1]
  AAIC67_17935 [XAW41862.1]
  AAIC67_27390 [XAW43568.1]
  AAIC67_00660 [XAW44628.1]
  AAIC67_21320 [XAW42478.1]
  AAIC67_18335 [XAW41939.1]
  AAIC67_26045 [XAW43322.1]
  AAIC67_13405 (OtsB) [XAW46945.1]
GH16
  AAIC67_26705 [XAW43439.1]
GH16+CBM13
  AAIC67_21750 [XAW42562.1]
GH16+CBM6
  AAIC67_12395 [XAW46767.1]
GH18
  AAIC67_28575 [XAW43782.1]
GH20
  AAIC67_14215 [XAW47732.1]
GH25
  AAIC67_02320 [XAW44939.1]
  AAIC67_18640 [XAW41993.1]
GH26
  AAIC67_18275 [XAW41927.1]
  AAIC67_18280 [XAW41928.1]
GH27+CBM35
  AAIC67_23175 [XAW42822.1]
GH27+CBM51
  AAIC67_23410 [XAW42866.1]
GH30+CBM13
  AAIC67_23335 [XAW42852.1]
GH31
  AAIC67_21325 [XAW42479.1]
GH32+CBM38
  AAIC67_19355 [XAW42125.1]
GH36
  AAIC67_23260 [XAW42839.1]
  AAIC67_30300 [XAW44096.1]
  AAIC67_23405 [XAW42865.1]
GH38
  AAIC67_21425 [XAW42499.1]
GH42
  AAIC67_30280 [XAW44092.1]
GH43
  AAIC67_19600 [XAW42169.1]
  AAIC67_10105 [XAW46354.1]
GH43+CBM91
  AAIC67_23020 [XAW42794.1]
GH51
  AAIC67_10125 [XAW46358.1]
GH55
  AAIC67_03290 [XAW45112.1]
GH63
  AAIC67_25800 (fragment) [XAW47857.1]
GH64+CBM13
  AAIC67_21745 [XAW42561.1]
GH65
  AAIC67_05695 [XAW45562.1]
  AAIC67_03850 [XAW45214.1]
GH81
  AAIC67_08190 [XAW46012.1]
GH87
  AAIC67_18345 [XAW47787.1]
GH87+CBM32+CBM32
  AAIC67_18375 [XAW41946.1]
GH95
  AAIC67_23245 [XAW42836.1]
GH105
  AAIC67_28200 (fragment) [XAW43710.1]
GH114
  AAIC67_32310 [XAW44451.1]
GH130
  AAIC67_20675 [XAW42357.1]
  AAIC67_03555 [XAW45156.1]
GH133
  AAIC67_17405 (fragment) [XAW41772.1]
GH136
  AAIC67_17995 [XAW41874.1]
GH171
  AAIC67_18200 [XAW41912.1]
GH176
  AAIC67_24505 [XAW43043.1]
  AAIC67_20495 [XAW42325.1]
  AAIC67_18110 [XAW47786.1]
  AAIC67_09655 [XAW46273.1]
  AAIC67_23615 [XAW42901.1]
  AAIC67_24795 [XAW43096.1]
  AAIC67_21655 [XAW42544.1]
  AAIC67_24810 [XAW43099.1]
  AAIC67_28190 [XAW43708.1]
  AAIC67_25585 [XAW43235.1]
  AAIC67_13165 [XAW46905.1]
  AAIC67_26070 (fragment) [XAW43327.1]
GH184
  AAIC67_26895 [XAW43472.1]
  AAIC67_08790 [XAW46115.1]
  AAIC67_27555 [XAW43595.1]
  AAIC67_13965 [XAW47727.1]
  AAIC67_19790 [XAW42206.1]
  AAIC67_19770 [XAW42202.1]
  AAIC67_08345 [XAW46037.1]
  AAIC67_25655 [XAW43248.1]
  AAIC67_25515 [XAW43224.1]
  AAIC67_22250 [XAW42653.1]
  AAIC67_22260 [XAW42655.1]
  AAIC67_30420 [XAW44116.1]
  AAIC67_12775 [XAW46835.1]
  AAIC67_29550 [XAW43959.1]
GHnc
  AAIC67_17410 [XAW41773.1]
  AAIC67_02215 [XAW44919.1]
  AAIC67_10075 [XAW46348.1]
GHnc+CBM50
  AAIC67_20060 [XAW42247.1]
GT1
  AAIC67_28450 [XAW43758.1]
GT2
  AAIC67_15880 [XAW47389.1]
  AAIC67_07825 [XAW47636.1]
  AAIC67_00490 [XAW44597.1]
  AAIC67_22820 [XAW42759.1]
  AAIC67_28110 [XAW43694.1]
  AAIC67_24710 [XAW43080.1]
  AAIC67_27285 [XAW43549.1]
  AAIC67_24700 [XAW43078.1]
  AAIC67_14740 [XAW47178.1]
  AAIC67_18440 [XAW41958.1]
  AAIC67_00480 [XAW44595.1]
  AAIC67_18010 [XAW41877.1]
  AAIC67_26675 [XAW43433.1]
  AAIC67_22195 [XAW42642.1]
  AAIC67_18270 [XAW41926.1]
  AAIC67_03875 [XAW45219.1]
  AAIC67_27985 [XAW43673.1]
GT4
  AAIC67_17400 [XAW41771.1]
  AAIC67_26170 [XAW43345.1]
  AAIC67_12025 [XAW46702.1]
  AAIC67_32190 [XAW44428.1]
  AAIC67_03570 [XAW45159.1]
  AAIC67_18490 [XAW41967.1]
  AAIC67_28510 [XAW43769.1]
  AAIC67_27830 (GlgA) [XAW43645.1]
  AAIC67_25260 [XAW43182.1]
  AAIC67_32210 (fragment) [XAW44432.1]
  AAIC67_27070 [XAW43507.1]
  AAIC67_01760 [XAW44835.1]
  AAIC67_00475 [XAW44594.1]
  AAIC67_27265 [XAW43545.1]
  AAIC67_15650 [XAW47346.1]
  AAIC67_19745 [XAW42197.1]
  AAIC67_07710 [XAW45929.1]
  AAIC67_03565 [XAW45158.1]
  AAIC67_32195 [XAW44429.1]
  AAIC67_28125 [XAW43696.1]
  AAIC67_00495 [XAW44598.1]
  AAIC67_25440 [XAW43210.1]
  AAIC67_27770 [XAW43633.1]
  AAIC67_08135 [XAW46002.1]
  AAIC67_12280 [XAW47698.1]
  AAIC67_09815 (MshA) [XAW46302.1]
GT9
  AAIC67_04265 [XAW45290.1]
  AAIC67_28145 [XAW43699.1]
  AAIC67_28115 (fragment) [XAW47889.1]
  AAIC67_27245 [XAW43541.1]
  AAIC67_27275 [XAW43547.1]
GT20
  AAIC67_13410 [XAW46946.1]
  AAIC67_15725 [XAW47360.1]
GT26
  AAIC67_06785 [XAW45757.1]
GT28
  AAIC67_16055 (MurG) [XAW47421.1]
  AAIC67_17805 [XAW41838.1]
GT39
  AAIC67_02865 [XAW45032.1]
GT51
  AAIC67_21390 [XAW42492.1]
  AAIC67_07280 [XAW45848.1]
  AAIC67_08515 [XAW46067.1]
  AAIC67_17205 [XAW41735.1]
  AAIC67_13385 [XAW46942.1]
  AAIC67_12640 [XAW46809.1]
GT81
  AAIC67_25255 [XAW43181.1]
GT87
  AAIC67_07380 [XAW45868.1]
  AAIC67_00370 [XAW44578.1]
  AAIC67_31550 [XAW47926.1]
GT119
  AAIC67_06755 [XAW45752.1]
  AAIC67_16050 [XAW47756.1]
GTnc
  AAIC67_28050 [XAW47886.1]
  AAIC67_28120 [XAW43695.1]
  AAIC67_26690 [XAW43436.1]
  AAIC67_27785 [XAW43636.1]
  AAIC67_32205 [XAW44431.1]
  AAIC67_27270 [XAW43546.1]
  AAIC67_04260 [XAW45289.1]
CE1
  AAIC67_15345 [XAW47289.1]
CE4
  AAIC67_05985 [XAW45613.1]
  AAIC67_12570 [XAW46796.1]
  AAIC67_09615 [XAW46266.1]
CE4+GT2
  AAIC67_05475 [XAW45520.1]
  AAIC67_28780 [XAW43823.1]
CE7
  AAIC67_23185 [XAW42824.1]
CE9
  AAIC67_09295 (NagA) [XAW46210.1]
CE14
  AAIC67_11725 (MshB) [XAW46650.1]
  AAIC67_01830 (McA) [XAW44848.1]
  AAIC67_11320 [XAW46574.1]
AA10
  AAIC67_01255 [XAW44741.1]
AA10+CBM12
  AAIC67_30805 [XAW44183.1]
CBM2
  AAIC67_28725 [XAW43812.1]
  AAIC67_10210 [XAW46373.1]
  AAIC67_08010 (fragment) [XAW47637.1]
  AAIC67_17040 [XAW41708.1]
  AAIC67_22540 [XAW42706.1]
  AAIC67_30550 (fragment) [XAW44135.1]
CBM2+GH18
  AAIC67_15815 [XAW47377.1]
  AAIC67_12405 [XAW46769.1]
  AAIC67_12400 [XAW46768.1]
CBM2+GH5
  AAIC67_23000 [XAW42790.1]
CBM2+GH6
  AAIC67_12895 [XAW46855.1]
CBM6
  AAIC67_14400 [XAW47116.1]
CBM6+CBM13
  AAIC67_14375 [XAW47111.1]
  AAIC67_14370 [XAW47110.1]
CBM12+GH18
  AAIC67_22995 [XAW42789.1]
CBM13
  AAIC67_01195 [XAW44730.1]
  AAIC67_21755 [XAW42563.1]
  AAIC67_07815 [XAW45949.1]
CBM13+GH46
  AAIC67_18030 [XAW41881.1]
CBM16
  AAIC67_09225 [XAW46196.1]
CBM32
  AAIC67_29360 [XAW43926.1]
  AAIC67_16840 [XAW41673.1]
CBM32+CBM13
  AAIC67_14480 [XAW47130.1]
CBM32+CBM32+GH87
  AAIC67_18380 [XAW41947.1]
CBM32+GH92+CBMnc
  AAIC67_28685 [XAW43804.1]
CBM35
  AAIC67_18285 [XAW41929.1]
CBM48+GH13
  AAIC67_25435 (GlgX) [XAW43209.1]
  AAIC67_25425 (TreZ) [XAW43207.1]
  AAIC67_27840 (GlgB) [XAW43647.1]
CBM50
  AAIC67_05765 [XAW45575.1]
  AAIC67_29660 [XAW43980.1]
CBM57
  AAIC67_32160 [XAW44422.1]
CBM63
  AAIC67_00455 [XAW47941.1]
CBM92
  AAIC67_01530 [XAW44790.1]
CBMnc
  AAIC67_30810 [XAW44184.1]
  AAIC67_18775 [XAW42019.1]
CBMnc+GH13
  AAIC67_02675 [XAW45000.1]